Carbohydrate-active enzymes of one genome, by CAZy family (locus or protein name [GenBank protein]).
Glycoside Hydrolases (GH) in 41 proteins; GlycosylTransferases (GT) in 47 proteins; Polysaccharide Lyases (PL) in 14 proteins; Carbohydrate Esterases (CE) in 5 proteins; Carbohydrate-Binding Modules (CBM) in 6 proteins

GH1
  Dd586_0376 [ACZ75273.1]
  Dd586_1660 [ACZ76526.1]
  Dd586_3407 [ACZ78240.1]
  Dd586_4210 [ACZ79036.1]
GH2
  Dd586_2634 [ACZ77478.1]
GH3
  Dd586_1600 [ACZ76466.1]
  Dd586_2443 [ACZ77292.1]
  Dd586_2493 [ACZ77342.1]
GH5+CBM5
  Dd586_1489 [ACZ76357.1]
GH8
  Dd586_4057 [ACZ78883.1]
GH19
  Dd586_3783 [ACZ78613.1]
GH23
  Dd586_0885 [ACZ75771.1]
  Dd586_1461 [ACZ76329.1]
  Dd586_2664 [ACZ77506.1]
  Dd586_3093 [ACZ77928.1]
  Dd586_3611 [ACZ78441.1]
GH23+CBM50+CBM50
  Dd586_3160 [ACZ77995.1]
GH28
  Dd586_3319 [ACZ78152.1]
  Dd586_3904 [ACZ78734.1]
GH30
  Dd586_2011 [ACZ76867.1]
GH31
  Dd586_1606 [ACZ76472.1]
GH32
  Dd586_0343 [ACZ75240.1]
GH33
  Dd586_3498 [ACZ78328.1]
  Dd586_4080 [ACZ78906.1]
GH36
  Dd586_2554 [ACZ77401.1]
GH42
  Dd586_2930 [ACZ77765.1]
GH53
  Dd586_2931 [ACZ77766.1]
GH73
  Dd586_1523 [ACZ76391.1]
  Dd586_1736 [ACZ76599.1]
GH77
  Dd586_3827 [ACZ78657.1]
GH102
  Dd586_0908 [ACZ75794.1]
GH103
  Dd586_0716 [ACZ75609.1]
  Dd586_1899 [ACZ76758.1]
GH104
  Dd586_1486 [ACZ76354.1]
  Dd586_2400 [ACZ77250.1]
GH105
  Dd586_1839 [ACZ76699.1]
  Dd586_3323 [ACZ78156.1]
  Dd586_3478 [ACZ78308.1]
GT1
  Dd586_1370 [ACZ76249.1]
  Dd586_2690 [ACZ77531.1]
GT2
  Dd586_0155 [ACZ75053.1]
  Dd586_0475 [ACZ75370.1]
  Dd586_0519 [ACZ75414.1]
  Dd586_1241 [ACZ76125.1]
  Dd586_1247 [ACZ76131.1]
  Dd586_1249 [ACZ76133.1]
  Dd586_1567 [ACZ76433.1]
  Dd586_2501 [ACZ77350.1]
  Dd586_4061 [ACZ78887.1]
  Dd586_4173 [ACZ78999.1]
  Dd586_4197 [ACZ79023.1]
GT4
  Dd586_0157 [ACZ75055.1]
  Dd586_0160 [ACZ75058.1]
  Dd586_0520 [ACZ75415.1]
  Dd586_0521 [ACZ75416.1]
  Dd586_0659 [ACZ75552.1]
  Dd586_0661 [ACZ75554.1]
  Dd586_0662 [ACZ75555.1]
  Dd586_0663 [ACZ75556.1]
  Dd586_0664 [ACZ75557.1]
  Dd586_0667 [ACZ75560.1]
  Dd586_0668 [ACZ75561.1]
  Dd586_0669 [ACZ75562.1]
  Dd586_1238 [ACZ76122.1]
  Dd586_1239 [ACZ76123.1]
  Dd586_1240 [ACZ76124.1]
GT5
  Dd586_3838 [ACZ78668.1]
GT9
  Dd586_0158 [ACZ75056.1]
  Dd586_0161 [ACZ75059.1]
  Dd586_0162 [ACZ75060.1]
  Dd586_0163 [ACZ75061.1]
GT19
  Dd586_0942 [ACZ75828.1]
GT26
  Dd586_3890 [ACZ78720.1]
GT28
  Dd586_3532 [ACZ78362.1]
GT30
  Dd586_0156 [ACZ75054.1]
GT35
  Dd586_3828 [ACZ78658.1]
  Dd586_3837 [ACZ78667.1]
GT41
  Dd586_1545 [ACZ76412.1]
GT51
  Dd586_0313 [ACZ75210.1]
  Dd586_3134 [ACZ77969.1]
  Dd586_3807 [ACZ78637.1]
GT56
  Dd586_3892 [ACZ78722.1]
GT81
  Dd586_2074 [ACZ76929.1]
GT83
  Dd586_4200 [ACZ79026.1]
GT84+GH94
  Dd586_2551 [ACZ77398.1]
PL1
  Dd586_3083 [ACZ77918.1]
  Dd586_3084 [ACZ77919.1]
  Dd586_3085 [ACZ77920.1]
  Dd586_3788 [ACZ78618.1]
  Dd586_3789 [ACZ78619.1]
  Dd586_3790 [ACZ78620.1]
PL2
  Dd586_1962 [ACZ76819.1]
PL3
  Dd586_2002 [ACZ76858.1]
  Dd586_2937 [ACZ77772.1]
PL4
  Dd586_2097 [ACZ76952.1]
PL9
  Dd586_1488 [ACZ76356.1]
  Dd586_2245 [ACZ77096.1]
  Dd586_4161 [ACZ78987.1]
PL22
  Dd586_1940 [ACZ76797.1]
CE4
  Dd586_3274 [ACZ78107.1]
CE8
  Dd586_3087 [ACZ77922.1]
CE9
  Dd586_1158 [ACZ76042.1]
CE11
  Dd586_3526 [ACZ78356.1]
CE12
  Dd586_3086 [ACZ77921.1]
CBM48+GH13
  Dd586_3840 [ACZ78670.1]
  Dd586_3841 [ACZ78671.1]
CBM50+CBM50
  Dd586_3646 [ACZ78476.1]
CBM63
  Dd586_2061 [ACZ76917.1]

Name of this entry: Dickeya zeae Ech586.